Secondary metabolism > terpenoids > terpene biosynthesis > isopentenyl phosphate kinase
Oryza brachyantha, MapMan bin assignment (PLAZA 5.0)

Identifier: 9.1.4.1
Parent bin: Secondary metabolism > terpenoids > terpene biosynthesis

Genes assigned to this bin (1):
- LOC102707821 (isopentenyl phosphate kinase)
